Lysine biosynthesis - Enterobacter dykesii
KEGG pathway edy00300
Organism: Enterobacter dykesii (Prokaryotes > Bacteria > Enterobacteria > Enterobacter)
The steps and any description are KEGG's general ones. This genome's genes are matched to them by orthology.
Class: Metabolism > Amino acid metabolism

Lysine biosynthesis, succinyl-DAP pathway, aspartate => lysine (module M00016, complete in this genome)
(1) L-Aspartate => 4-Phospho-L-aspartate. ATP + L-Aspartate <=> ADP + 4-Phospho-L-aspartate (R00480, EC 2.7.2.4). Catalysed by aspartate kinase: lysC (F0320_01125); bifunctional aspartokinase / homoserine dehydrogenase 1: thrA (F0320_02965); bifunctional aspartokinase / homoserine dehydrogenase 2: F0320_21140.
(2) 4-Phospho-L-aspartate => L-Aspartate 4-semialdehyde. L-Aspartate 4-semialdehyde + Orthophosphate + NADP+ <=> 4-Phospho-L-aspartate + NADPH + H+ (R02291, EC 1.2.1.11). Catalysed by aspartate-semialdehyde dehydrogenase: asd (F0320_20155).
(3) L-Aspartate 4-semialdehyde => (2S,4S)-4-Hydroxy-2,3,4,5-tetrahydrodipicolinate. L-Aspartate 4-semialdehyde + Pyruvate <=> (2S,4S)-4-Hydroxy-2,3,4,5-tetrahydrodipicolinate + H2O (R10147, EC 4.3.3.7). Catalysed by 4-hydroxy-tetrahydrodipicolinate synthase: dapA (F0320_15745), F0320_18635.
(4) (2S,4S)-4-Hydroxy-2,3,4,5-tetrahydrodipicolinate => 2,3,4,5-Tetrahydrodipicolinate. 2,3,4,5-Tetrahydrodipicolinate + NAD+ + H2O <=> (2S,4S)-4-Hydroxy-2,3,4,5-tetrahydrodipicolinate + NADH + H+ (R04198, EC 1.17.1.8). Catalysed by 4-hydroxy-tetrahydrodipicolinate reductase: dapB (F0320_03070). Alternatively: 2,3,4,5-Tetrahydrodipicolinate + NADP+ + H2O <=> (2S,4S)-4-Hydroxy-2,3,4,5-tetrahydrodipicolinate + NADPH + H+ (R04199, EC 1.17.1.8). Catalysed by 4-hydroxy-tetrahydrodipicolinate reductase: dapB.
(5) 2,3,4,5-Tetrahydrodipicolinate => N-Succinyl-2-L-amino-6-oxoheptanedioate. Succinyl-CoA + 2,3,4,5-Tetrahydrodipicolinate + H2O <=> CoA + N-Succinyl-2-L-amino-6-oxoheptanedioate (R04365, EC 2.3.1.117). Catalysed by 2,3,4,5-tetrahydropyridine-2,6-dicarboxylate N-succinyltransferase: dapD (F0320_03635).
(6) N-Succinyl-2-L-amino-6-oxoheptanedioate <=> N-Succinyl-LL-2,6-diaminoheptanedioate. N-Succinyl-LL-2,6-diaminoheptanedioate + 2-Oxoglutarate <=> N-Succinyl-2-L-amino-6-oxoheptanedioate + L-Glutamate (R04475, EC 2.6.1.17). Catalysed by acetylornithine/N-succinyldiaminopimelate aminotransferase: F0320_19890.
(7) N-Succinyl-LL-2,6-diaminoheptanedioate => LL-2,6-Diaminoheptanedioate. N-Succinyl-LL-2,6-diaminoheptanedioate + H2O <=> Succinate + LL-2,6-Diaminoheptanedioate (R02734, EC 3.5.1.18). Catalysed by succinyl-diaminopimelate desuccinylase: dapE (F0320_15710).
(8) LL-2,6-Diaminoheptanedioate <=> meso-2,6-Diaminoheptanedioate (R02735, EC 5.1.1.7). Catalysed by diaminopimelate epimerase: dapF (F0320_20775).
(9) meso-2,6-Diaminoheptanedioate => L-Lysine. meso-2,6-Diaminoheptanedioate <=> L-Lysine + CO2 (R00451, EC 4.1.1.20). Catalysed by diaminopimelate decarboxylase: lysA (F0320_17545).

Further reactions
- 2-Oxoadipate <=> L-2-Aminoadipate. L-2-Aminoadipate + 2-Oxoglutarate <=> 2-Oxoadipate + L-Glutamate (R01939, EC 2.6.1.39). Catalysed by 2-aminoadipate transaminase: F0320_16680.
- meso-2,6-Diaminoheptanedioate => UDP-N-acetylmuramoyl-L-alanyl-gamma-D-glutamyl-meso-2,6-diaminopimelate. ATP + UDP-N-acetylmuramoyl-L-alanyl-D-glutamate + meso-2,6-Diaminoheptanedioate <=> ADP + Orthophosphate + UDP-N-acetylmuramoyl-L-alanyl-gamma-D-glutamyl-meso-2,6-diaminopimelate (R02788, EC 6.3.2.13). Catalysed by UDP-N-acetylmuramoyl-L-alanyl-D-glutamate--2,6-diaminopimelate ligase: murE (F0320_03270).
- UDP-N-acetylmuramoyl-L-alanyl-gamma-D-glutamyl-meso-2,6-diaminopimelate => UDP-N-acetylmuramoyl-L-alanyl-D-glutamyl-6-carboxy-L-lysyl-D-alanyl-D-alanine. ATP + UDP-N-acetylmuramoyl-L-alanyl-gamma-D-glutamyl-meso-2,6-diaminopimelate + D-Alanyl-D-alanine <=> ADP + Orthophosphate + UDP-N-acetylmuramoyl-L-alanyl-D-glutamyl-6-carboxy-L-lysyl-D-alanyl-D-alanine (R04617, EC 6.3.2.10). Catalysed by UDP-N-acetylmuramoyl-tripeptide--D-alanyl-D-alanine ligase: murF (F0320_03275).
- L-Homoserine <=> L-Aspartate 4-semialdehyde. L-Homoserine + NAD+ <=> L-Aspartate 4-semialdehyde + NADH + H+ (R01773, EC 1.1.1.3). Catalysed by bifunctional aspartokinase / homoserine dehydrogenase 1: thrA; bifunctional aspartokinase / homoserine dehydrogenase 2: F0320_21140.
- L-Homoserine <=> L-Aspartate 4-semialdehyde. L-Homoserine + NADP+ <=> L-Aspartate 4-semialdehyde + NADPH + H+ (R01775, EC 1.1.1.3). Catalysed by bifunctional aspartokinase / homoserine dehydrogenase 1: thrA; bifunctional aspartokinase / homoserine dehydrogenase 2: F0320_21140.

Modules complete in this genome
- Lysine biosynthesis, succinyl-DAP pathway, aspartate => lysine (M00016)
